L-cysteine biosynthesis in Pseudoduganella lutea

Class: Amino-acid biosynthesis. Proteins placed by automatic annotation (unreviewed entries).

Sub-pathway: L-cysteine from L-serine
Step 2 of 2: cysteine synthase (EC 2.5.1.47). Genes: cysM (EWM63_06085, A0A4V0Z388), cysK (EWM63_15980, A0A4V0Z3Q9)
  O-acetyl-L-serine + hydrogen sulfide = L-cysteine + acetate [RHEA:14829]
